Organism: Petunia axillaris
Source: MapMan bin assignment (PLAZA 5.0)

Genes assigned to this bin (2):
- Peaxi162Scf00129g01422
- Peaxi162Scf00304g01217

MapMan bin: Coenzyme metabolism > tetrapyrrol biosynthesis > siroheme biosynthesis > sirohydrochlorin ferrochelatase
Identifier: 7.12.3.2
Parent bin: Coenzyme metabolism > tetrapyrrol biosynthesis > siroheme biosynthesis
